# Lipoic acid metabolism - Brevibacterium spongiae
KEGG pathway bspo00785
Organism: Brevibacterium spongiae (Prokaryotes > Bacteria > Actinomycetota > Brevibacterium)
Genes are placed on KEGG's reference pathway by orthology. The organism may not use every step.
Class: Metabolism > Metabolism of cofactors and vitamins

Pyruvate oxidation, pyruvate => acetyl-CoA (module M00307, complete in this genome):
1) Pyruvate + Thiamin diphosphate => 2-(alpha-Hydroxyethyl)thiamine diphosphate. Pyruvate + Thiamin diphosphate <=> 2-(alpha-Hydroxyethyl)thiamine diphosphate + CO2 (R00014, EC 1.2.4.1). Catalysed by pyruvate dehydrogenase E1 component: L1F31_00500, aceE (L1F31_04565), aceE (L1F31_08980).
2) 2-(alpha-Hydroxyethyl)thiamine diphosphate + Enzyme N6-(lipoyl)lysine <=> [Dihydrolipoyllysine-residue acetyltransferase] S-acetyldihydrolipoyllysine + Thiamin diphosphate (R03270, EC 1.2.4.1). Catalysed by pyruvate dehydrogenase E1 component: L1F31_00500, aceE.
3) [Dihydrolipoyllysine-residue acetyltransferase] S-acetyldihydrolipoyllysine => Acetyl-CoA + Enzyme N6-(dihydrolipoyl)lysine. Acetyl-CoA + Enzyme N6-(dihydrolipoyl)lysine <=> CoA + [Dihydrolipoyllysine-residue acetyltransferase] S-acetyldihydrolipoyllysine (R02569, EC 2.3.1.12). Catalysed by pyruvate dehydrogenase E2 component (dihydrolipoyllysine-residue acetyltransferase): sucB (L1F31_09155).
Alternative to steps 1-3: Pyruvate => Acetyl-CoA. Pyruvate + CoA + NAD+ <=> Acetyl-CoA + CO2 + NADH + H+ (R00209, EC 1.2.1.104). Catalysed by pyruvate dehydrogenase E1 component: L1F31_00500, aceE; dihydrolipoyl dehydrogenase: lpdA (L1F31_09160); pyruvate dehydrogenase E2 component (dihydrolipoyllysine-residue acetyltransferase): sucB.
4) Enzyme N6-(dihydrolipoyl)lysine <=> Enzyme N6-(lipoyl)lysine. Enzyme N6-(dihydrolipoyl)lysine + NAD+ <=> Enzyme N6-(lipoyl)lysine + NADH + H+ (R07618, EC 1.8.1.4). Catalysed by dihydrolipoyl dehydrogenase: lpdA.

Lipoic acid biosynthesis, plants and bacteria, octanoyl-ACP => dihydrolipoyl-E2/H (module M00881, complete in this genome):
1) Octanoyl-[acp] => [Lipoyl-carrier protein E2]-N6-octanoyl-L-lysine. Octanoyl-[acp] + Lipoyl-carrier protein E2 <=> [Lipoyl-carrier protein E2]-N6-octanoyl-L-lysine + Acyl-carrier protein (R12427, EC 2.3.1.181). Catalysed by lipoyl(octanoyl) transferase: lipB (L1F31_09145).
2) [Lipoyl-carrier protein E2]-N6-octanoyl-L-lysine => Enzyme N6-(dihydrolipoyl)lysine. [Lipoyl-carrier protein E2]-N6-octanoyl-L-lysine + [Fe-S] cluster scaffold protein carrying a [4Fe-4S]2+ cluster + 2 S-Adenosyl-L-methionine + 2 Reduced [2Fe-2S] ferredoxin + 8 H+ <=> Enzyme N6-(dihydrolipoyl)lysine + [Fe-S] cluster scaffold protein + 2 Hydrogen sulfide + 4 Fe2+ + 2 L-Methionine + 2 5'-Deoxyadenosine + 2 Oxidized [2Fe-2S] ferredoxin (R12423, EC 2.8.1.8). Catalysed by lipoyl synthase: lipA (L1F31_09140).
3) From the substrate of step 1: Octanoyl-[acp] => [Glycine cleavage system H]-N6-octanoyl-L-lysine. Octanoyl-[acp] + Glycine cleavage system H <=> [Glycine cleavage system H]-N6-octanoyl-L-lysine + Acyl-carrier protein (R12428, EC 2.3.1.181). Catalysed by lipoyl(octanoyl) transferase: lipB.
4) [Glycine cleavage system H]-N6-octanoyl-L-lysine => Dihydrolipoylprotein. [Glycine cleavage system H]-N6-octanoyl-L-lysine + [Fe-S] cluster scaffold protein carrying a [4Fe-4S]2+ cluster + 2 S-Adenosyl-L-methionine + 2 Reduced [2Fe-2S] ferredoxin + 8 H+ <=> Dihydrolipoylprotein + [Fe-S] cluster scaffold protein + 2 Hydrogen sulfide + 4 Fe2+ + 2 L-Methionine + 2 5'-Deoxyadenosine + 2 Oxidized [2Fe-2S] ferredoxin (R12424, EC 2.8.1.8). Catalysed by lipoyl synthase: lipA.

Glycine cleavage system (module M00621, complete in this genome):
1) Glycine + Lipoylprotein <=> [Protein]-S8-aminomethyldihydrolipoyllysine + CO2 (R03425, EC 1.4.4.2). Catalysed by glycine cleavage system P protein (glycine dehydrogenase): gcvP (L1F31_02490).
2) [Protein]-S8-aminomethyldihydrolipoyllysine + Tetrahydrofolate <=> Dihydrolipoylprotein + 5,10-Methylenetetrahydrofolate + Ammonia (R04125, EC 2.1.2.10). Catalysed by glycine cleavage system T protein (aminomethyltransferase): L1F31_02495.
3) Dihydrolipoylprotein <=> Lipoylprotein. Dihydrolipoylprotein + NAD+ <=> Lipoylprotein + NADH + H+ (R03815, EC 1.8.1.4). Catalysed by dihydrolipoyl dehydrogenase: lpdA.
4) From the substrate of step 2: Glycine + Tetrahydrofolate => Ammonia + 5,10-Methylenetetrahydrofolate. Glycine + Tetrahydrofolate + NAD+ <=> 5,10-Methylenetetrahydrofolate + Ammonia + CO2 + NADH + H+ (R01221, EC 1.4.1.27). Catalysed by glycine cleavage system P protein (glycine dehydrogenase): gcvP; dihydrolipoyl dehydrogenase: lpdA; glycine cleavage system T protein (aminomethyltransferase): L1F31_02495; glycine cleavage system H protein: gcvH (L1F31_02500), gcvH (L1F31_10995).

Further reactions:
Dihydrolipoylprotein => Enzyme N6-(dihydrolipoyl)lysine. Dihydrolipoylprotein + Lipoyl-carrier protein E2 <=> Glycine cleavage system H + Enzyme N6-(dihydrolipoyl)lysine (R12432, EC 2.3.1.204). Catalysed by lipoyl-[GcvH]:protein N-lipoyltransferase: L1F31_05095.
Links Enzyme N6-(dihydrolipoyl)lysine + 2-Methylpropanoyl-CoA and [Dihydrolipoyllysine-residue (2-methylpropanoyl)transferase] S-(2-methylpropanoyl)dihydrolipoyllysine. 2-Methylpropanoyl-CoA + Enzyme N6-(dihydrolipoyl)lysine <=> CoA + [Dihydrolipoyllysine-residue (2-methylpropanoyl)transferase] S-(2-methylpropanoyl)dihydrolipoyllysine (R02662, EC 2.3.1.168). Catalysed by 2-oxoisovalerate dehydrogenase E2 component (dihydrolipoyl transacylase): L1F31_00565, L1F31_17625.
Links Enzyme N6-(dihydrolipoyl)lysine + (S)-2-Methylbutanoyl-CoA and [Dihydrolipoyllysine-residue (2-methylpropanoyl)transferase] S-(2-methylbutanoyl)dihydrolipoyllysine. (S)-2-Methylbutanoyl-CoA + Enzyme N6-(dihydrolipoyl)lysine <=> CoA + [Dihydrolipoyllysine-residue (2-methylpropanoyl)transferase] S-(2-methylbutanoyl)dihydrolipoyllysine (R03174, EC 2.3.1.168). Catalysed by 2-oxoisovalerate dehydrogenase E2 component (dihydrolipoyl transacylase): L1F31_00565, L1F31_17625.
Links Enzyme N6-(dihydrolipoyl)lysine + 3-Methylbutanoyl-CoA and [Dihydrolipoyllysine-residue (2-methylpropanoyl)transferase] S-(3-methylbutanoyl)dihydrolipoyllysine. 3-Methylbutanoyl-CoA + Enzyme N6-(dihydrolipoyl)lysine <=> CoA + [Dihydrolipoyllysine-residue (2-methylpropanoyl)transferase] S-(3-methylbutanoyl)dihydrolipoyllysine (R04097, EC 2.3.1.168). Catalysed by 2-oxoisovalerate dehydrogenase E2 component (dihydrolipoyl transacylase): L1F31_00565, L1F31_17625.
2-Oxoglutarate + Thiamin diphosphate => 3-Carboxy-1-hydroxypropyl-ThPP. 2-Oxoglutarate + Thiamin diphosphate <=> 3-Carboxy-1-hydroxypropyl-ThPP + CO2 (R00621, EC 1.2.4.2). Catalysed by multifunctional 2-oxoglutarate metabolism enzyme: L1F31_08235.
3-Carboxy-1-hydroxypropyl-ThPP + Enzyme N6-(lipoyl)lysine <=> [Dihydrolipoyllysine-residue succinyltransferase] S-succinyldihydrolipoyllysine + Thiamin diphosphate (R03316, EC 1.2.4.2). Catalysed by multifunctional 2-oxoglutarate metabolism enzyme: L1F31_08235.
Links Thiamin diphosphate + 3-Methyl-2-oxobutanoic acid and 2-Methyl-1-hydroxypropyl-ThPP. 3-Methyl-2-oxobutanoic acid + Thiamin diphosphate <=> 2-Methyl-1-hydroxypropyl-ThPP + CO2 (R07599, EC 1.2.4.4). Catalysed by 2-oxoisovalerate dehydrogenase E1 component subunit alpha: pdhA (L1F31_00575), pdhA (L1F31_17635); 2-oxoisovalerate dehydrogenase E1 component subunit beta: L1F31_00570, L1F31_17630.
Links 2-Methyl-1-hydroxypropyl-ThPP + Enzyme N6-(lipoyl)lysine and Thiamin diphosphate + [Dihydrolipoyllysine-residue (2-methylpropanoyl)transferase] S-(2-methylpropanoyl)dihydrolipoyllysine. 2-Methyl-1-hydroxypropyl-ThPP + Enzyme N6-(lipoyl)lysine <=> [Dihydrolipoyllysine-residue (2-methylpropanoyl)transferase] S-(2-methylpropanoyl)dihydrolipoyllysine + Thiamin diphosphate (R07600, EC 1.2.4.4). Catalysed by 2-oxoisovalerate dehydrogenase E1 component subunit alpha: pdhA; 2-oxoisovalerate dehydrogenase E1 component subunit beta: L1F31_00570, L1F31_17630.
Links Thiamin diphosphate + 4-Methyl-2-oxopentanoate and 3-Methyl-1-hydroxybutyl-ThPP. 4-Methyl-2-oxopentanoate + Thiamin diphosphate <=> 3-Methyl-1-hydroxybutyl-ThPP + CO2 (R07601, EC 1.2.4.4). Catalysed by 2-oxoisovalerate dehydrogenase E1 component subunit alpha: pdhA; 2-oxoisovalerate dehydrogenase E1 component subunit beta: L1F31_00570, L1F31_17630.
Links 3-Methyl-1-hydroxybutyl-ThPP + Enzyme N6-(lipoyl)lysine and Thiamin diphosphate + [Dihydrolipoyllysine-residue (2-methylpropanoyl)transferase] S-(3-methylbutanoyl)dihydrolipoyllysine. 3-Methyl-1-hydroxybutyl-ThPP + Enzyme N6-(lipoyl)lysine <=> [Dihydrolipoyllysine-residue (2-methylpropanoyl)transferase] S-(3-methylbutanoyl)dihydrolipoyllysine + Thiamin diphosphate (R07602, EC 1.2.4.4). Catalysed by 2-oxoisovalerate dehydrogenase E1 component subunit alpha: pdhA; 2-oxoisovalerate dehydrogenase E1 component subunit beta: L1F31_00570, L1F31_17630.
Links Thiamin diphosphate + (S)-3-Methyl-2-oxopentanoic acid and 2-Methyl-1-hydroxybutyl-ThPP. (S)-3-Methyl-2-oxopentanoic acid + Thiamin diphosphate <=> 2-Methyl-1-hydroxybutyl-ThPP + CO2 (R07603, EC 1.2.4.4). Catalysed by 2-oxoisovalerate dehydrogenase E1 component subunit alpha: pdhA; 2-oxoisovalerate dehydrogenase E1 component subunit beta: L1F31_00570, L1F31_17630.
Links 2-Methyl-1-hydroxybutyl-ThPP + Enzyme N6-(lipoyl)lysine and Thiamin diphosphate + [Dihydrolipoyllysine-residue (2-methylpropanoyl)transferase] S-(2-methylbutanoyl)dihydrolipoyllysine. 2-Methyl-1-hydroxybutyl-ThPP + Enzyme N6-(lipoyl)lysine <=> [Dihydrolipoyllysine-residue (2-methylpropanoyl)transferase] S-(2-methylbutanoyl)dihydrolipoyllysine + Thiamin diphosphate (R07604, EC 1.2.4.4). Catalysed by 2-oxoisovalerate dehydrogenase E1 component subunit alpha: pdhA; 2-oxoisovalerate dehydrogenase E1 component subunit beta: L1F31_00570, L1F31_17630.
[Dihydrolipoyllysine-residue succinyltransferase] S-succinyldihydrolipoyllysine => Succinyl-CoA + Enzyme N6-(dihydrolipoyl)lysine. Succinyl-CoA + Enzyme N6-(dihydrolipoyl)lysine <=> CoA + [Dihydrolipoyllysine-residue succinyltransferase] S-succinyldihydrolipoyllysine (R02570, EC 2.3.1.61). Catalysed by multifunctional 2-oxoglutarate metabolism enzyme: L1F31_08235.
(R)-Lipoate => Lipoyl-AMP. ATP + (R)-Lipoate <=> Diphosphate + Lipoyl-AMP (R07770, EC 6.3.1.20). Catalysed by lipoate---protein ligase: L1F31_12450.
Octanoic acid => [Lipoyl-carrier protein E2]-N6-octanoyl-L-lysine. ATP + Octanoic acid + Lipoyl-carrier protein E2 <=> [Lipoyl-carrier protein E2]-N6-octanoyl-L-lysine + AMP + Diphosphate (R12429, EC 6.3.1.20). Catalysed by lipoate---protein ligase: L1F31_12450.
(R)-Lipoate => Lipoylprotein. ATP + (R)-Lipoate + Glycine cleavage system H <=> Lipoylprotein + AMP + Diphosphate (R12433, EC 6.3.1.20). Catalysed by lipoate---protein ligase: L1F31_12450.
Dihydrolipoate => Dihydrolipoyl-AMP. ATP + Dihydrolipoate <=> Dihydrolipoyl-AMP + Diphosphate (R12434). Catalysed by lipoate---protein ligase: L1F31_12450.
(R)-Lipoate => Enzyme N6-(lipoyl)lysine. ATP + (R)-Lipoate + Lipoyl-carrier protein E2 <=> Enzyme N6-(lipoyl)lysine + AMP + Diphosphate (R12449, EC 6.3.1.20). Catalysed by lipoate---protein ligase: L1F31_12450.

Compounds on the reference map, across all species:
CO2; Ammonia; Pyruvate; Acetyl-CoA; 2-Oxoglutarate; Glycine; Thiamin diphosphate; Succinyl-CoA; Tetrahydrofolate; 3-Methyl-2-oxobutanoic acid; 5,10-Methylenetetrahydrofolate; 4-Methyl-2-oxopentanoate; 2-Oxoadipate; Glutaryl-CoA; 2-Methylpropanoyl-CoA; (S)-3-Methyl-2-oxopentanoic acid; [Protein]-S8-aminomethyldihydrolipoyllysine; Octanoyl-CoA; Lipoylprotein; Dihydrolipoate; 3-Methylbutanoyl-CoA; Dihydrolipoylprotein; 2-(alpha-Hydroxyethyl)thiamine diphosphate; 3-Carboxy-1-hydroxypropyl-ThPP; Octanoyl-[acp]; [Dihydrolipoyllysine-residue succinyltransferase] S-glutaryldihydrolipoyllysine; Octanoic acid; Enzyme N6-(lipoyl)lysine; Enzyme N6-(dihydrolipoyl)lysine; 3-Methyl-1-hydroxybutyl-ThPP; [Dihydrolipoyllysine-residue (2-methylpropanoyl)transferase] S-(3-methylbutanoyl)dihydrolipoyllysine; 2-Methyl-1-hydroxypropyl-ThPP; [Dihydrolipoyllysine-residue (2-methylpropanoyl)transferase] S-(2-methylpropanoyl)dihydrolipoyllysine; 2-Methyl-1-hydroxybutyl-ThPP; [Dihydrolipoyllysine-residue (2-methylpropanoyl)transferase] S-(2-methylbutanoyl)dihydrolipoyllysine; (S)-2-Methylbutanoyl-CoA; Lipoyl-AMP; (R)-Lipoate; [Dihydrolipoyllysine-residue succinyltransferase] S-succinyldihydrolipoyllysine; [Dihydrolipoyllysine-residue acetyltransferase] S-acetyldihydrolipoyllysine; [Glycine cleavage system H]-N6-octanoyl-L-lysine; [Lipoyl-carrier protein E2]-N6-octanoyl-L-lysine; Dihydrolipoyl-AMP; 4-Carboxy-1-hydroxybutyryl-ThPP

Modules complete in this genome:
Glycine cleavage system (M00621)
Pyruvate oxidation, pyruvate => acetyl-CoA (M00307)
Lipoic acid biosynthesis, plants and bacteria, octanoyl-ACP => dihydrolipoyl-E2/H (M00881)

Related pathways:
Citrate cycle (TCA cycle); Fatty acid biosynthesis; Glycine, serine and threonine metabolism; Valine, leucine and isoleucine degradation; Lysine degradation; Pyruvate metabolism
